Pathway: Valine, leucine and isoleucine biosynthesis - Pseudotamlana carrageenivorans
KEGG pathway taj00290
Organism: Pseudotamlana carrageenivorans (Prokaryotes > Bacteria > Bacteroidota > Pseudotamlana)
Derived from the reference map by orthology, which does not show that the pathway is active here.
Class: Metabolism > Amino acid metabolism

[Valine/isoleucine biosynthesis, pyruvate => valine / 2-oxobutanoate => isoleucine (module M00019, complete in this genome)]
(1) Pyruvate => (S)-2-Acetolactate. (S)-2-Acetolactate + CO2 <=> 2 Pyruvate (R00226, EC 2.2.1.6). Catalysed by acetolactate synthase I/II/III large subunit: ilvB (C1A40_09515); acetolactate synthase I/III small subunit: ilvN (C1A40_09520).
(2) (S)-2-Acetolactate <=> 3-Hydroxy-3-methyl-2-oxobutanoic acid (R05071, EC 1.1.1.86). Catalysed by ketol-acid reductoisomerase: C1A40_09525.
(3) 3-Hydroxy-3-methyl-2-oxobutanoic acid <=> (R)-2,3-Dihydroxy-3-methylbutanoate. (R)-2,3-Dihydroxy-3-methylbutanoate + NADP+ <=> 3-Hydroxy-3-methyl-2-oxobutanoic acid + NADPH + H+ (R04440, EC 1.1.1.86). Catalysed by ketol-acid reductoisomerase: C1A40_09525.
  Alternative to steps 2-3: (S)-2-Acetolactate => (R)-2,3-Dihydroxy-3-methylbutanoate. (R)-2,3-Dihydroxy-3-methylbutanoate + NADP+ <=> (S)-2-Acetolactate + NADPH + H+ (R04439, EC 1.1.1.86). Catalysed by ketol-acid reductoisomerase: C1A40_09525.
(4) (R)-2,3-Dihydroxy-3-methylbutanoate => 3-Methyl-2-oxobutanoic acid. (R)-2,3-Dihydroxy-3-methylbutanoate <=> 3-Methyl-2-oxobutanoic acid + H2O (R04441, EC 4.2.1.9). Catalysed by dihydroxy-acid dehydratase: ilvD (C1A40_09510).
(5) 3-Methyl-2-oxobutanoic acid => L-Valine. L-Valine + 2-Oxoglutarate <=> 3-Methyl-2-oxobutanoic acid + L-Glutamate (R01214, EC 2.6.1.42). Catalysed by branched-chain amino acid aminotransferase: C1A40_13270, C1A40_16355.
(6) New starting compound: 2-Oxobutanoate => (S)-2-Aceto-2-hydroxybutanoate. Pyruvate + 2-Oxobutanoate <=> (S)-2-Aceto-2-hydroxybutanoate + CO2 (R08648, EC 2.2.1.6). Catalysed by acetolactate synthase I/II/III large subunit: ilvB; acetolactate synthase I/III small subunit: ilvN.
(7) (S)-2-Aceto-2-hydroxybutanoate <=> (R)-3-Hydroxy-3-methyl-2-oxopentanoate (R05069, EC 1.1.1.86). Catalysed by ketol-acid reductoisomerase: C1A40_09525.
(8) (R)-3-Hydroxy-3-methyl-2-oxopentanoate <=> (R)-2,3-Dihydroxy-3-methylpentanoate. (R)-2,3-Dihydroxy-3-methylpentanoate + NADP+ <=> (R)-3-Hydroxy-3-methyl-2-oxopentanoate + NADPH + H+ (R05068, EC 1.1.1.86). Catalysed by ketol-acid reductoisomerase: C1A40_09525.
(9) (R)-2,3-Dihydroxy-3-methylpentanoate => (S)-3-Methyl-2-oxopentanoic acid. (R)-2,3-Dihydroxy-3-methylpentanoate <=> (S)-3-Methyl-2-oxopentanoic acid + H2O (R05070, EC 4.2.1.9). Catalysed by dihydroxy-acid dehydratase: ilvD.
(10) (S)-3-Methyl-2-oxopentanoic acid => L-Isoleucine. L-Isoleucine + 2-Oxoglutarate <=> (S)-3-Methyl-2-oxopentanoic acid + L-Glutamate (R02199, EC 2.6.1.42). Catalysed by branched-chain amino acid aminotransferase: C1A40_13270, C1A40_16355.

[Isoleucine biosynthesis, pyruvate => 2-oxobutanoate (module M00535, complete in this genome)]
(1) Pyruvate => (R)-2-Methylmalate. Acetyl-CoA + Pyruvate + H2O <=> (R)-2-Methylmalate + CoA (R07399, EC 2.3.3.21). Catalysed by (R)-citramalate synthase: C1A40_15540.
(2) (R)-2-Methylmalate => 2-Methylmaleate. (R)-2-Methylmalate <=> 2-Methylmaleate + H2O (R03896, EC 4.2.1.35). Catalysed by 3-isopropylmalate/(R)-2-methylmalate dehydratase large subunit: leuC (C1A40_15550); 3-isopropylmalate/(R)-2-methylmalate dehydratase small subunit: leuD (C1A40_15545).
(3) 2-Methylmaleate => D-erythro-3-Methylmalate. 2-Methylmaleate + H2O <=> D-erythro-3-Methylmalate (R03898, EC 4.2.1.35). Catalysed by 3-isopropylmalate/(R)-2-methylmalate dehydratase large subunit: leuC; 3-isopropylmalate/(R)-2-methylmalate dehydratase small subunit: leuD.
(4) D-erythro-3-Methylmalate => 2-Oxobutanoate. 2-Oxobutanoate + CO2 + NADH + H+ <=> D-erythro-3-Methylmalate + NAD+ (R00994, EC 1.1.1.85). Catalysed by 3-isopropylmalate dehydrogenase: leuB (C1A40_09620), leuB (C1A40_15535).

[Leucine biosynthesis, 2-oxoisovalerate => 2-oxoisocaproate (module M00432, complete in this genome)]
(1) 3-Methyl-2-oxobutanoic acid + Acetyl-CoA => alpha-Isopropylmalate. alpha-Isopropylmalate + CoA <=> Acetyl-CoA + 3-Methyl-2-oxobutanoic acid + H2O (R01213, EC 2.3.3.13). Catalysed by 2-isopropylmalate synthase: C1A40_09625.
(2) alpha-Isopropylmalate <=> (2R,3S)-3-Isopropylmalate. alpha-Isopropylmalate <=> 2-Isopropylmaleate + H2O (R03968, EC 4.2.1.33). Catalysed by 3-isopropylmalate/(R)-2-methylmalate dehydratase large subunit: leuC; 3-isopropylmalate/(R)-2-methylmalate dehydratase small subunit: leuD. Then: (2R,3S)-3-Isopropylmalate <=> 2-Isopropylmaleate + H2O (R04001, EC 4.2.1.33). Catalysed by 3-isopropylmalate/(R)-2-methylmalate dehydratase large subunit: leuC; 3-isopropylmalate/(R)-2-methylmalate dehydratase small subunit: leuD.
(3) (2R,3S)-3-Isopropylmalate => 4-Methyl-2-oxopentanoate. (2R,3S)-3-Isopropylmalate + NAD+ <=> (2S)-2-Isopropyl-3-oxosuccinate + NADH + H+ (R04426, EC 1.1.1.85). Catalysed by 3-isopropylmalate dehydrogenase: leuB. Then: 4-Methyl-2-oxopentanoate + CO2 <=> (2S)-2-Isopropyl-3-oxosuccinate (R01652). Non-enzymatic.

[Further reactions]
  L-Threonine => 2-Oxobutanoate. L-Threonine <=> 2-Oxobutanoate + Ammonia (R00996, EC 4.3.1.19). Catalysed by threonine dehydratase: C1A40_09530.
  L-Leucine <=> 4-Methyl-2-oxopentanoate. L-Leucine + 2-Oxoglutarate <=> 4-Methyl-2-oxopentanoate + L-Glutamate (R01090, EC 2.6.1.42). Catalysed by branched-chain amino acid aminotransferase: C1A40_13270, C1A40_16355.

[Modules complete in this genome]
  Valine/isoleucine biosynthesis, pyruvate => valine / 2-oxobutanoate => isoleucine (M00019)
  Isoleucine biosynthesis, pyruvate => 2-oxobutanoate (M00535)
  Isoleucine biosynthesis, threonine => 2-oxobutanoate => isoleucine (M00570)
  Leucine biosynthesis, 2-oxoisovalerate => 2-oxoisocaproate (M00432)
